Hexose metabolism in Sphingobacterium puteale

Class: Carbohydrate metabolism. Proteins placed by automatic annotation (unreviewed entries).

Member: aldose 1-epimerase (EC 5.1.3.3). Genes: D7322_19825 (A0A420VUD3), D7322_12505 (A0A420VZI4), D7322_01235 (A0A420W430)
  alpha-D-glucose = beta-D-glucose [RHEA:10264]
